Lysine biosynthesis in Pseudalkalibacillus hwajinpoensis KcN21-2

Genome GCF_020524205.2 (Bacilli); 10 of 12 orthologous groups present.

- MetL1, Aspartate kinase (COG0527; EC 2.7.2.4): LC071_RS05275 (WP_226614582.1, 411 aa), LC071_RS22115 (WP_226612854.1, 417 aa)
- Asd, Aspartate-semialdehyde dehydrogenase (COG0136; EC 1.2.1.11): LC071_RS22110 (WP_226612853.1, 348 aa)
- DapA, 4-hydroxy-tetrahydrodipicolinate synthase (COG0329; EC 4.3.3.7): LC071_RS22120 (WP_226612856.1, 288 aa)
- DapB, 4-hydroxy-tetrahydrodipicolinate reductase (COG0289; EC 1.17.1.8): LC071_RS02445 (WP_226613722.1, 266 aa)
- DapD, Tetrahydrodipicolinate N-succinyltransferase (COG2171; EC 2.3.1.117): LC071_RS21050 (WP_194221255.1, 239 aa)
- AbgB, N-acetyldiaminopimelate deacetylase (COG1473; EC 3.5.1.47): LC071_RS01470 (WP_226613299.1, 372 aa), LC071_RS17450 (WP_226616674.1, 397 aa), LC071_RS21055 (WP_306109248.1, 371 aa)
- DapF, Diaminopimelate epimerase (COG0253; EC 5.1.1.7): LC071_RS07050 (WP_226615074.1, 285 aa)
- LysA, Diaminopimelate decarboxylase (COG0019; EC 4.1.1.20): LC071_RS02910 (WP_226615435.1, 439 aa)
- ARO8, 2-aminoadipate aminotransferase (COG1167; EC 2.6.1.39): LC071_RS06525 (WP_226614931.1, 401 aa), LC071_RS15690 (WP_226616000.1, 472 aa)
- LysX, LysW-2-aminoadipate ligase (COG0189; EC 6.3.2.43): LC071_RS11225 (WP_226615860.1, 314 aa), LC071_RS21370 (WP_226612725.1, 267 aa)
Not found in this genome: Lys2b (COG3320), Saccharopine reductase (COG1748)
